A KEGG organism pathway
Organism: Parabacteroides johnsonii (Prokaryotes > Bacteria > Bacteroidota > Parabacteroides)
Projected from a reference pathway through KEGG orthologs, so not all of it need apply to this organism.

Reactions:
Ammonia => L-Glutamine. ATP + L-Glutamate + Ammonia <=> ADP + Orthophosphate + L-Glutamine (R00253, EC 6.3.1.2). Catalysed by glutamine synthetase: LK449_00775, LK449_08785, LK449_11800.
L-Glutamate <=> Ammonia. L-Glutamate + NADP+ + H2O <=> 2-Oxoglutarate + Ammonia + NADPH + H+ (R00248, EC 1.4.1.13, 1.4.1.4). Catalysed by glutamate dehydrogenase (NADP+): LK449_11920, gdhA (LK449_11955); glutamate synthase (NADPH) large chain: gltB (LK449_08735); glutamate synthase (NADPH) small chain: gltA (LK449_00340), LK449_08740.
L-Glutamine => L-Glutamate. 2 L-Glutamate + NADP+ <=> L-Glutamine + 2-Oxoglutarate + NADPH + H+ (R00114, EC 1.4.1.13). Catalysed by glutamate synthase (NADPH) large chain: gltB; glutamate synthase (NADPH) small chain: gltA, LK449_08740.
CO2 => HCO3-. HCO3- + H+ <=> CO2 + H2O (R10092, EC 4.2.1.1). Catalysed by carbonic anhydrase: LK449_08615.
Hydroxylamine => Ammonia. Ammonia + NAD+ + H2O <=> Hydroxylamine + NADH + H+ (R00143, EC 1.7.99.1). Catalysed by hydroxylamine reductase: hcp (LK449_12070).
2-Nitropropane => Nitrite. Ethylnitronate + Oxygen + Reduced FMN <=> Acetaldehyde + Nitrite + FMN + H2O (R00025, EC 1.13.12.16). Catalysed by nitronate monooxygenase: LK449_14605.

The pathway described above: Nitrogen metabolism - Parabacteroides johnsonii
KEGG pathway pjo00910
Class: Metabolism > Energy metabolism

The biological process of the nitrogen cycle is a complex interplay among different microorganisms catalyzing different reactions, where nitrogen is found in various oxidation states ranging from +5 in nitrate to -3 in ammonia. The core nitrogen cycle involves four reduction pathways and two oxidation pathways. Nitrogen fixation is the process of reducing atmospheric molecular nitrogen to ammonia, a biologically useful reduced form incorporated into amino acids and other vital compounds. The ability of fixing atmospheric nitrogen by the nitrogenase enzyme complex is present in restricted prokaryotes (diazotrophs). The other reduction pathways are assimilatory nitrate reduction and dissimilatory nitrate reduction both for conversion to ammonia, and denitrification. Denitrification is a respiration in which nitrate or nitrite is reduced as a terminal electron acceptor under low oxygen or anoxic conditions, producing gaseous nitrogen compounds (N2, NO and N2O) to the atmosphere. The two oxidation pathways are nitrification and anaerobic ammonium oxidation (anammox). Nitrification is the oxidation of ammonia (NH3) with oxygen into nitrite followed by the oxidation of nitrite into nitrate. The first step is performed by ammonia-oxidizing microorganisms (e.g., Nitrosomonas and Nitrosococcus) and the second step by nitrite-oxidizing microorganisms (e.g., Nitrobacter). Anammox is a biochemical process of oxidizing ammonium (NH4+) into dinitrogen gas (N2) using nitrite as an electron acceptor. It occurs in the anammoxosome, a membrane bound compartment inside the cytoplasm, of anammox bacteria (e.g., Planctomycetes).
